Organism: Paenalicyclobacillus ferrooxydans. Proteins placed by automatic annotation (unreviewed entries).

Other members. Genes: AN477_03130 (A0A0P9CJ06)

Pathway: phosphatidylethanolamine biosynthesis (phospholipid metabolism) in Paenalicyclobacillus ferrooxydans.
